Phospholipid biosynthesis in Pseudoroseomonas cervicalis PL22-11A

Genome GCF_027920465.1 (Alphaproteobacteria); 7 of 8 orthologous groups present.

- PlsC, 1-acyl-sn-glycerol-3-phosphate acyltransferase (COG0204; EC 2.3.1.51): PFY06_RS03195 (WP_271136986.1, 277 aa), PFY06_RS03265 (WP_271136999.1, 303 aa), PFY06_RS15585 (WP_271136126.1, 252 aa), PFY06_RS18705 (WP_271138131.1, 241 aa)
- CdsA, CDP-diglyceride synthetase (COG0575; EC 2.7.7.41): PFY06_RS12430 (WP_271135555.1, 292 aa)
- Cls, Phosphatidylserine/phosphatidylglycerophosphate/cardiolipin synthase (COG1502; EC 2.7.8.8): PFY06_RS03410 (WP_271137024.1, 506 aa), PFY06_RS09645 (WP_271135058.1, 747 aa)
- Psd, Phosphatidylserine decarboxylase (COG0688; EC 4.1.1.65): PFY06_RS05785 (WP_271137447.1, 264 aa)
- PgsA, Phosphatidylglycerophosphate synthase (COG0558; EC 2.7.8.5): PFY06_RS08790 (WP_271134907.1, 204 aa), PFY06_RS14115 (WP_271135854.1, 478 aa), PFY06_RS18715 (WP_271138133.1, 218 aa)
- PgpA, Phosphatidylglycerophosphatase A (COG1267; EC 3.1.3.27): PFY06_RS06920 (WP_271137641.1, 191 aa)
- PgpB, Membrane-associated phospholipid phosphatase (COG0671; EC 3.1.3.27): PFY06_RS02135 (WP_271136807.1, 242 aa)
Not found in this genome: PlsB (COG2937)
